Cell cycle organisation > mitosis and meiosis > meiotic recombination > meiotic crossover > class I interference-sensitive crossover pathway > accessory protein (BVF1)
Olea europaea, MapMan bin assignment (PLAZA 5.0)

Identifier: 13.3.5.5.1.9
Parent bin: Cell cycle organisation > mitosis and meiosis > meiotic recombination > meiotic crossover > class I interference-sensitive crossover pathway

Genes assigned to this bin (1):
- Oeu012757.1
